Organism: Fragaria vesca
Source: MapMan bin assignment (PLAZA 5.0)

Genes assigned to this bin (4):
FvH4_6g00010 FvH4_6g53050 FvH4_7g00520 FvH4_6g53040

MapMan bin: Cell cycle organisation > mitosis and meiosis > sister chromatid separation > cohesin regulator complex > mitotic-specific Kleisin-type component SCC1
Identifier: 13.3.4.1.3
Parent bin: Cell cycle organisation > mitosis and meiosis > sister chromatid separation > cohesin regulator complex
